Heme biosynthesis in Planktothrix agardhii No.976

Genome GCF_904830935.1 (Cyanobacteriota); 13 of 14 orthologous groups present.

- GlnS, Glutamyl-tRNA synthetase (COG0008; EC 6.1.1.17): NMG88_RS18205 (WP_027248819.1, 482 aa)
- HemA, Glutamyl-tRNA reductase (COG0373; EC 1.2.1.70): NMG88_RS00080 (WP_042156716.1, 432 aa)
- HemL, Glutamate-1-semialdehyde aminotransferase (COG0001; EC 5.4.3.8): NMG88_RS01685 (WP_026787237.1, 431 aa), NMG88_RS05165 (WP_254035180.1, 679 aa)
- HemB, Delta-aminolevulinic acid dehydratase (porphobilinogen synthase) (COG0113; EC 4.2.1.24): NMG88_RS00440 (WP_214561142.1, 335 aa)
- HemC, Porphobilinogen deaminase (COG0181; EC 2.5.1.61): NMG88_RS14645 (WP_042154458.1, 320 aa)
- HemD, Uroporphyrinogen-III synthase (COG1587; EC 4.2.1.75): NMG88_RS00710 (WP_042156844.1, 535 aa)
- HemE, Uroporphyrinogen-III decarboxylase (COG0407; EC 4.1.1.37): NMG88_RS09540 (WP_227351047.1, 352 aa)
- HemF, Coproporphyrinogen III oxidase, oxygen-dependent (COG0408; EC 1.3.3.3): NMG88_RS04370 (WP_042152160.1, 349 aa)
- HemN, Coproporphyrinogen III oxidase, SAM-dependent (COG0635; EC 1.3.98.3): NMG88_RS12930 (WP_235765879.1, 426 aa)
- FldA, Protoporphyrinogen IX dehydrogenase (menaquionone) (COG0716; EC 1.3.5.3): NMG88_RS17695 (WP_235751359.1, 170 aa)
- HemY, Protoporphyrinogen IX oxidase (COG1232; EC 1.3.3.4): NMG88_RS06515 (WP_254035233.1, 625 aa)
- HemJ, Protoporphyrinogen oxidase HemJ (COG1981; EC 1.3.99.-): NMG88_RS18885 (WP_227358248.1, 185 aa)
- HemH, Protoheme ferro-lyase (ferrochelatase) (COG0276; EC 4.99.1.1): NMG88_RS10610 (WP_042155387.1, 390 aa), NMG88_RS18055 (WP_042153648.1, 387 aa)
Not found in this genome: CysG2 (COG1648)
